MapMan bin: 18 > 4 > 7 > 1
Species: Solanum tuberosum
Database: MapMan bin assignment (Mercator4 v7, UniTato)
Identifier: 18.4.7.1
Parent bin: 18 > 4 > 7

Genes assigned to this bin (1):
- Soltu.DM.08G027580
